Lipoprotein biosynthesis (diacylglyceryl transfer) in Fulvimarina endophytica

Class: Protein modification. Proteins placed by automatic annotation (unreviewed entries).

Member: phosphatidylglycerol--prolipoprotein diacylglyceryl transferase (EC 2.5.1.145). Genes: lgt (DYI37_06440, A0A371X8I1)
  L-cysteinyl-[prolipoprotein] + a 1,2-diacyl-sn-glycero-3-phospho-(1'-sn-glycerol) = an S-1,2-diacyl-sn-glyceryl-L-cysteinyl-[prolipoprotein] + sn-glycerol 1-phosphate + H(+) [RHEA:56712]
